Galactose metabolism - Corynebacterium gottingense
KEGG pathway cgoi00052
Organism: Corynebacterium gottingense (Prokaryotes > Bacteria > Actinomycetota > Corynebacterium)
Derived from the reference map by orthology, which does not show that the pathway is active here.
Only part of this genome's gene assignments is listed here.
Class: Metabolism > Carbohydrate metabolism

UDP-Galf biosynthesis, UDP-Glc => UDP-Galf (module M01004, complete in this genome):
1. UDP-glucose <=> UDP-alpha-D-galactose (R00291, EC 5.1.3.2). Catalysed by UDP-glucose 4-epimerase: galE1 (CGOTT_01395), galE2 (CGOTT_06830).
2. UDP-alpha-D-galactose <=> UDP-alpha-D-galactofuranose (R00505, EC 5.4.99.9). Catalysed by UDP-galactopyranose mutase: glf (CGOTT_10960).

Further reactions:
alpha-D-Galactose => alpha-D-Galactose 1-phosphate. ATP + alpha-D-Galactose <=> ADP + alpha-D-Galactose 1-phosphate (R01092, EC 2.7.1.6). Catalysed by galactokinase: CGOTT_08220.
D-Tagatose 6-phosphate <=> D-Tagatose 1,6-bisphosphate. D-Tagatose 6-phosphate + ATP <=> D-Tagatose 1,6-bisphosphate + ADP (R03236, EC 2.7.1.11). Catalysed by ATP-dependent phosphofructokinase / diphosphate-dependent phosphofructokinase: pfkA (CGOTT_05080).
alpha-D-Glucose <=> alpha-D-Glucose 6-phosphate. ATP + alpha-D-Glucose <=> ADP + alpha-D-Glucose 6-phosphate (R01786, EC 2.7.1.2). Catalysed by glucokinase: glkA (CGOTT_07960).
Sucrose => D-Glucose + D-Fructose. Sucrose + H2O <=> D-Fructose + D-Glucose (R00801, EC 3.2.1.26). Catalysed by beta-fructofuranosidase: scrB (CGOTT_01805), CGOTT_04455.
Raffinose => Melibiose. Raffinose + H2O <=> Melibiose + D-Fructose (R02410, EC 3.2.1.26). Catalysed by beta-fructofuranosidase: scrB, CGOTT_04455.
Stachyose => D-Gal alpha 1->6D-Gal alpha 1->6D-Glucose. Stachyose + H2O <=> D-Gal alpha 1->6D-Gal alpha 1->6D-Glucose + D-Fructose (R03635, EC 3.2.1.26). Catalysed by beta-fructofuranosidase: scrB, CGOTT_04455.
D-Glucose 1-phosphate <=> UDP-glucose. UTP + D-Glucose 1-phosphate <=> Diphosphate + UDP-glucose (R00289, EC 2.7.7.9). Catalysed by UTP--glucose-1-phosphate uridylyltransferase: gtaB1 (CGOTT_03635), gtaB2 (CGOTT_08505).
D-Glucose 1-phosphate <=> alpha-D-Glucose 6-phosphate (R00959, EC 5.4.2.2). Catalysed by phosphoglucomutase: pgm (CGOTT_09610).

Modules complete in this genome:
UDP-Galf biosynthesis, UDP-Glc => UDP-Galf (M01004)
